# Lipid metabolism > glycerolipid biosynthesis > phosphatidate > endoplasmic reticulum phosphatidate biosynthesis

Organism: Durio zibethinus
Source: MapMan bin assignment (PLAZA 5.0)

Lipid metabolism > glycerolipid biosynthesis > phosphatidate > endoplasmic reticulum phosphatidate biosynthesis > NAD-dependent glycerol-3-phosphate dehydrogenase (4):
Duzib128G1267, Duzib093G0731, Duzib114G0658, Duzib106G0115

Lipid metabolism > glycerolipid biosynthesis > phosphatidate > endoplasmic reticulum phosphatidate biosynthesis > glycerol-3-phosphate acyltransferase (GPAT4-8) (6):
- Duzib093G0033
- Duzib114G0199
- Duzib128G1836
- Duzib138G0348
- Duzib187G0925
- Duzib251G0474

Lipid metabolism > glycerolipid biosynthesis > phosphatidate > endoplasmic reticulum phosphatidate biosynthesis > glycerol-3-phosphate acyltransferase (GPAT9) (1):
Duzib248G1500

Lipid metabolism > glycerolipid biosynthesis > phosphatidate > endoplasmic reticulum phosphatidate biosynthesis > lysophosphatidate acyltransferase (LPAT) (7):
Duzib093G2097 Duzib093G0850 Duzib132G0716 Duzib041G0229 Duzib170G0726 Duzib128G0586 Duzib106G1947

Identifier: 5.2.1.2
Parent bin: Lipid metabolism > glycerolipid biosynthesis > phosphatidate
Child terms with annotated genes: Lipid metabolism > glycerolipid biosynthesis > phosphatidate > endoplasmic reticulum phosphatidate biosynthesis > NAD-dependent glycerol-3-phosphate dehydrogenase (4); Lipid metabolism > glycerolipid biosynthesis > phosphatidate > endoplasmic reticulum phosphatidate biosynthesis > glycerol-3-phosphate acyltransferase (GPAT4-8) (6); Lipid metabolism > glycerolipid biosynthesis > phosphatidate > endoplasmic reticulum phosphatidate biosynthesis > glycerol-3-phosphate acyltransferase (GPAT9) (1); Lipid metabolism > glycerolipid biosynthesis > phosphatidate > endoplasmic reticulum phosphatidate biosynthesis > lysophosphatidate acyltransferase (LPAT) (7)
